MapMan bin: Vesicle trafficking > endocytic trafficking > ESCRT-mediated sorting
Species: Lactuca sativa
Database: MapMan bin assignment (PLAZA 5.0)
Identifier: 22.4.1
Parent bin: Vesicle trafficking > endocytic trafficking
Child terms with annotated genes: Vesicle trafficking > endocytic trafficking > ESCRT-mediated sorting > ESCRT-I complex (9); Vesicle trafficking > endocytic trafficking > ESCRT-mediated sorting > ESCRT-II complex (3); Vesicle trafficking > endocytic trafficking > ESCRT-mediated sorting > ESCRT-III complex (23); Vesicle trafficking > endocytic trafficking > ESCRT-mediated sorting > VPS4-VTA1 ESCRT-disassembly complex (3); Vesicle trafficking > endocytic trafficking > ESCRT-mediated sorting > ESCRT-regulatory factor (ISTL) (13)

Vesicle trafficking > endocytic trafficking > ESCRT-mediated sorting > ESCRT-I complex (9):
Lsat_1_v5_gn_1_16380 Lsat_1_v5_gn_8_128681 Lsat_1_v5_gn_7_12560 Lsat_1_v5_gn_1_64020 Lsat_1_v5_gn_6_28160 Lsat_1_v5_gn_2_102821 Lsat_1_v5_gn_2_100520 Lsat_1_v5_gn_5_141241 Lsat_1_v5_gn_3_44001

Vesicle trafficking > endocytic trafficking > ESCRT-mediated sorting > ESCRT-II complex (3):
Lsat_1_v5_gn_3_25820, Lsat_1_v5_gn_7_109480, Lsat_1_v5_gn_9_15400

Vesicle trafficking > endocytic trafficking > ESCRT-mediated sorting > ESCRT-III complex (23):
Lsat_1_v5_gn_0_21121, Lsat_1_v5_gn_0_42020, Lsat_1_v5_gn_0_42440, Lsat_1_v5_gn_1_113880, Lsat_1_v5_gn_1_36520, Lsat_1_v5_gn_1_62640, Lsat_1_v5_gn_1_90081, Lsat_1_v5_gn_2_105880, Lsat_1_v5_gn_2_9160, Lsat_1_v5_gn_3_109540, Lsat_1_v5_gn_3_72021, Lsat_1_v5_gn_4_38601, Lsat_1_v5_gn_4_96201, Lsat_1_v5_gn_5_141861, Lsat_1_v5_gn_5_63960, Lsat_1_v5_gn_5_70341, Lsat_1_v5_gn_6_103501, Lsat_1_v5_gn_6_113321, Lsat_1_v5_gn_6_44161, Lsat_1_v5_gn_6_66140, Lsat_1_v5_gn_6_7580, Lsat_1_v5_gn_7_31280, Lsat_1_v5_gn_7_33820

Vesicle trafficking > endocytic trafficking > ESCRT-mediated sorting > VPS4-VTA1 ESCRT-disassembly complex (3):
- Lsat_1_v5_gn_9_90720
- Lsat_1_v5_gn_0_7500
- Lsat_1_v5_gn_1_61700

Vesicle trafficking > endocytic trafficking > ESCRT-mediated sorting > ESCRT-regulatory factor (ISTL) (13):
Lsat_1_v5_gn_1_35161, Lsat_1_v5_gn_1_4741, Lsat_1_v5_gn_2_74980, Lsat_1_v5_gn_4_102360, Lsat_1_v5_gn_4_18540, Lsat_1_v5_gn_4_65440, Lsat_1_v5_gn_7_39321, Lsat_1_v5_gn_7_46580, Lsat_1_v5_gn_8_38921, Lsat_1_v5_gn_8_39240, Lsat_1_v5_gn_8_41260, Lsat_1_v5_gn_8_88000, Lsat_1_v5_gn_8_95460
